# Photosynthesis > photophosphorylation > photosystem II > assembly > assembly factor (HCF136)

Organism: Marchantia polymorpha
Source: MapMan bin assignment (PLAZA 5.0)

Genes assigned to this bin (1):
- Mapoly0020s0149

Identifier: 1.1.1.3.5
Parent bin: Photosynthesis > photophosphorylation > photosystem II > assembly
